Glycerol degradation via glycerol kinase pathway in Amycolatopsis lurida NRRL 2430

Class: Polyol metabolism. Proteins placed by automatic annotation (unreviewed entries).

Sub-pathway: sn-glycerol 3-phosphate from glycerol
Step 1 of 1: glycerol kinase (EC 2.7.1.30). Genes: glpK (BB31_27750, A0A2P2FMK4), glpK (BB31_27765, A0A2P2FMM8), glpK (BB31_01720, A0A2P2G2N3)
  glycerol + ATP = sn-glycerol 3-phosphate + ADP + H(+) [RHEA:21644]
